A KEGG organism pathway
Organism: Vibrio sp. EJY3 (Prokaryotes > Bacteria > other Gammaproteobacteria > Vibrio)
The steps and any description are KEGG's general ones. This genome's genes are matched to them by orthology.

Reaction sequence 1:
1. Phosphatidate => CDP-diacylglycerol. CTP + Phosphatidate <=> Diphosphate + CDP-diacylglycerol (R01799, EC 2.7.7.41). Catalysed by phosphatidate cytidylyltransferase: VEJY3_12050.
2. CDP-diacylglycerol => Phosphatidylserine. CDP-diacylglycerol + L-Serine <=> CMP + Phosphatidylserine (R01800, EC 2.7.8.8). Catalysed by CDP-diacylglycerol---serine O-phosphatidyltransferase: pssA (VEJY3_14830).
3. Phosphatidylserine => Phosphatidylethanolamine. Phosphatidylserine <=> Phosphatidylethanolamine + CO2 (R02055, EC 4.1.1.65). Catalysed by phosphatidylserine decarboxylase: psd (VEJY3_14395).

Further reactions:
1,2-Diacyl-sn-glycerol => Phosphatidate. ATP + 1,2-Diacyl-sn-glycerol <=> ADP + Phosphatidate (R02240, EC 2.7.1.107). Catalysed by diacylglycerol kinase (ATP): VEJY3_00915, VEJY3_17396.
sn-Glycero-3-phosphocholine => sn-Glycerol 3-phosphate + Choline. sn-Glycero-3-phosphocholine + H2O <=> Choline + sn-Glycerol 3-phosphate (R01030, EC 3.1.4.46). Catalysed by glycerophosphoryl diester phosphodiesterase: glpQ (VEJY3_12380), VEJY3_16261.
sn-Glycerol 3-phosphate <=> Glycerone phosphate. sn-Glycerol 3-phosphate + NAD+ <=> Glycerone phosphate + NADH + H+ (R00842, EC 1.1.1.94). Catalysed by glycerol-3-phosphate dehydrogenase (NAD(P)+): gpsA (VEJY3_14425).
1-Acyl-sn-glycerol 3-phosphate => Phosphatidate. Phosphatidate + CoA <=> 1-Acyl-sn-glycerol 3-phosphate + Acyl-CoA (R02241, EC 2.3.1.51). Catalysed by 1-acyl-sn-glycerol-3-phosphate acyltransferase: VEJY3_13630.
sn-Glycerol 3-phosphate <=> Glycerone phosphate. sn-Glycerol 3-phosphate + NADP+ <=> Glycerone phosphate + NADPH + H+ (R00844, EC 1.1.1.94). Catalysed by glycerol-3-phosphate dehydrogenase (NAD(P)+): gpsA.
sn-Glycerol 3-phosphate <=> Glycerone phosphate. sn-Glycerol 3-phosphate + FAD <=> Glycerone phosphate + FADH2 (R00848, EC 1.1.5.3). Catalysed by glycerol-3-phosphate dehydrogenase: glpD (VEJY3_12405).
sn-Glycerol 3-phosphate => 1-Acyl-sn-glycerol 3-phosphate. sn-Glycerol 3-phosphate + Acyl-CoA <=> 1-Acyl-sn-glycerol 3-phosphate + CoA (R00851, EC 2.3.1.15). Catalysed by glycerol-3-phosphate O-acyltransferase: VEJY3_14890.
sn-Glycerol 3-phosphate => 1-Acyl-sn-glycerol 3-phosphate. Acyl phosphate + sn-Glycerol 3-phosphate <=> 1-Acyl-sn-glycerol 3-phosphate + Orthophosphate (R12241, EC 2.3.1.275). Catalysed by acyl phosphate:glycerol-3-phosphate acyltransferase: VEJY3_01845.
Ethanolamine <=> Acetaldehyde. Ethanolamine <=> Acetaldehyde + Ammonia (R00749, EC 4.3.1.7). Catalysed by ethanolamine ammonia-lyase large subunit: VEJY3_16711; ethanolamine ammonia-lyase small subunit: VEJY3_16716.
sn-Glycero-3-phosphoethanolamine => Ethanolamine + sn-Glycerol 3-phosphate. sn-Glycero-3-phosphoethanolamine + H2O <=> Ethanolamine + sn-Glycerol 3-phosphate (R01470, EC 3.1.4.46). Catalysed by glycerophosphoryl diester phosphodiesterase: glpQ, VEJY3_16261.
CDP-diacylglycerol => Phosphatidylglycerophosphate. CDP-diacylglycerol + sn-Glycerol 3-phosphate <=> CMP + Phosphatidylglycerophosphate (R01801, EC 2.7.8.5). Catalysed by CDP-diacylglycerol---glycerol-3-phosphate 3-phosphatidyltransferase: VEJY3_10195.
Phosphatidylglycerol => Cardiolipin. 2 Phosphatidylglycerol <=> Cardiolipin + Glycerol (R07390, EC 2.7.8.-). Catalysed by cardiolipin synthase A/B: cls (VEJY3_05760).
Phosphatidylglycerol => Cardiolipin. Phosphatidylglycerol + Phosphatidylethanolamine <=> Cardiolipin + Ethanolamine (R11062, EC 2.7.8.-). Catalysed by cardiolipin synthase C: VEJY3_16831.

Other genes on the map:
VEJY3_15010: lysophospholipase [K01048; EC 3.1.1.5]
VEJY3_03155: phosphatidylglycerophosphatase
VEJY3_16176: phosphatidylglycerophosphatase

This pathway is Glycerophospholipid metabolism - Vibrio sp. EJY3.
KEGG pathway vej00564
Class: Metabolism > Lipid metabolism

Modules complete in this genome:
Phosphatidylethanolamine (PE) biosynthesis, PA => PS => PE (M00093)
